Photosystem I in Desulfosediminicola ganghwensis IMCC35004

Genome GCF_005116675.2 (Thermodesulfobacteriota); 1 of 17 orthologous groups present.

- Ycf37, Photosystem I assembly protein Ycf37, contains TPR repeats (COG5714): FCL45_RS04645 (WP_136799178.1, 331 aa), FCL45_RS19460 (WP_136799824.1, 780 aa)
Not found in this genome: PsaA (COG5701), PsaB (COG5702), PsaC (COG5703), PsaD (COG5704), PsaE (COG5705), PsaF (COG5706), PsaI (COG5707), PsaJ (COG5708), PsaK (COG5709), PsaL (COG5710), PsaM (COG5711), Ycf4 (COG5712), Ycf3 (COG5713), Ycf33 (COG5715), LHCA5 (COG5743), PsaX (COG5745)
